Transport in Actinomadura latina NBRC 106108
Subsystem of EMBL GEMs Actinomadura latina NBRC 106108, a genome-scale metabolic model of Actinomadura latina NBRC 106108. It holds 84 reactions and 82 genes.
The model file names no subsystems; reactions are grouped by the subsystem or pathway that their identifiers have in BiGG, VMH, KEGG or MetaCyc, so a group may be only a fragment of its pathway.

reaction | equation | compartment | EC | gene rule | PMID
2HXMPt6: 2  hydroxymethyl phenol transport inout via proton symport | H+ [extracellular space] + 2 Hydroxymethyl phenol [extracellular space] <=> H+ [cytosol] + 2 Hydroxymethyl phenol [cytosol] | several | - | - | -
3AMPt6: 3  AMP transport inout via proton symport | 3'-AMP [extracellular space] + H+ [extracellular space] <=> H+ [cytosol] + 3'-AMP [cytosol] | several | - | - | -
3CMPt6: 3  CMP transport in via proton symport | 3'-cmp [extracellular space] + H+ [extracellular space] <=> H+ [cytosol] + 3'-cmp [cytosol] | several | - | - | -
3GMPt6: Guanosine 3  phsophate transport inout via proton symport | 3'-GMP [extracellular space] + H+ [extracellular space] <=> H+ [cytosol] + 3'-GMP [cytosol] | several | - | - | -
3UMPt6: 3  UMP transport in via proton symport | 3'-UMP [extracellular space] + H+ [extracellular space] <=> H+ [cytosol] + 3'-UMP [cytosol] | several | - | - | -
5MTRt2: 5 Methylthio D ribose transport inout via proton symport | 5-Methylthio-D-ribose [extracellular space] + H+ [extracellular space] <=> 5-Methylthio-D-ribose [cytosol] + H+ [cytosol] | several | - | - | -
ACGApts: N-Acetyl-D-glucosamine transport via PEP:Pyr PTS | Phosphoenolpyruvate [cytosol] + N-Acetyl-D-glucosamine [extracellular space] => N-Acetyl-D-glucosamine 6-phosphate [cytosol] + Pyruvate [cytosol] | several | - | WP_067637769.1 and WP_067637782.1 and WP_083946892.1 | -
ACYSBMNt | Acetyl-cystine-bimane [cytosol] <=> Acetyl-cystine-bimane [extracellular space] | several | - | - | -
ARBabc: L-arabinose transport via ABC system | ATP [cytosol] + H2O [cytosol] + L-Arabinose [extracellular space] => ADP [cytosol] + L-Arabinose [cytosol] + H+ [cytosol] + Phosphate [cytosol] | several | 3.6.3.17 | WP_067631902.1 | -
ARBTpts: Arbutin transport via PEPPyr PTS | Phosphoenolpyruvate [cytosol] + Arbutin [extracellular space] => Arbutin 6-phosphate [cytosol] + Pyruvate [cytosol] | several | - | WP_067637769.1 and WP_067637774.1 and WP_083946892.1 | -
ASNt2r: L asparagine reversible transport via proton symport | L-Asparagine [extracellular space] + H+ [extracellular space] <=> L-Asparagine [cytosol] + H+ [cytosol] | several | - | - | -
BMNt | Bimane [cytosol] <=> Bimane [extracellular space] | several | - | - | -
CA2abc1: Calcium efflux  via ABC system | ATP [cytosol] + Calcium [cytosol] + H2O [cytosol] => ADP [cytosol] + H+ [cytosol] + Phosphate [cytosol] + Calcium [extracellular space] | several | 3.6.3, 3.6.3.8 | WP_067637376.1 | -
CD2abc1: Cadmium transport out via ABC system | ATP [cytosol] + Cadmium [cytosol] + H2O [cytosol] => ADP [cytosol] + H+ [cytosol] + Phosphate [cytosol] + Cadmium [extracellular space] | several | 3.6.3.46 | WP_067628916.1 | -
CELLBpts_1: Cellobiose transport via PEP:Pyr PTS | Phosphoenolpyruvate [cytosol] + Cellobiose [extracellular space] => Pyruvate [periplasm] + 6pgg c [cytosol] | several | - | - | -
CHLabc: Choline transport via ABC system | ATP [cytosol] + H2O [cytosol] + Choline [extracellular space] => ADP [cytosol] + Choline [cytosol] + H+ [cytosol] + Phosphate [cytosol] | several | - | WP_067633665.1 and WP_067633668.1 and WP_067633670.1 and WP_067633794.1 | -
CITt12: Citrate transport in via Ni complex | Citrate [extracellular space] + H+ [extracellular space] + Nickel [extracellular space] => Citrate [cytosol] + H+ [cytosol] + Nickel [cytosol] | several | - | - | -
COBALTt5: Cobalt (Co+2) transport via diffusion (extracellular to cytoplasm) | Co2+ [cytosol] <=> Co2+ [extracellular space] | several | - | WP_067641042.1 | -
CRNabc: L-carnitine transport via ABC system | ATP [cytosol] + H2O [cytosol] + L-Carnitine [extracellular space] => ADP [cytosol] + L-Carnitine [cytosol] + H+ [cytosol] + Phosphate [cytosol] | several | - | WP_067633665.1 and WP_067633668.1 and WP_067633670.1 and WP_067633794.1 | -
DALAt2r: D-alanine transport via proton symport | D-Alanine [extracellular space] + H+ [extracellular space] <=> D-Alanine [cytosol] + H+ [cytosol] | several | - | WP_083946517.1 | -
DSERt2: D-serine transport via proton symport | H+ [extracellular space] + D-Serine [extracellular space] <=> H+ [cytosol] + D-Serine [cytosol] | several | - | WP_083946517.1 | -
FE2abc: Iron (II) transport via ABC system | ATP [cytosol] + H2O [cytosol] + Fe2+ [extracellular space] => ADP [cytosol] + Fe2+ [cytosol] + H+ [cytosol] + Phosphate [cytosol] | several | - | WP_067632833.1 or WP_067640987.1 or (WP_067634729.1 and WP_067634730.1 and WP_067634731.1) | -
FE3abc: Iron (III) transport via ABC system | ATP [cytosol] + H2O [cytosol] + Fe3+ [extracellular space] => ADP [cytosol] + Fe3+ [cytosol] + H+ [cytosol] + Phosphate [cytosol] | several | 3.6.3.30 | WP_067632833.1 | -
FE3t: Ferric iron uptake, plasma membrane | Fe3+ [extracellular space] => Fe3+ [cytosol] | several | - | WP_067631734.1 and WP_067631736.1 and WP_067635824.1 | -
FRUt3: D-fructose transport in via proton symport (periplasm) | D-Fructose [periplasm] + H+ [periplasm] => D-Fructose [cytosol] + H+ [cytosol] | several | - | WP_067639212.1 | -
GALt2: D galactose transport in via proton symport | D-Galactose [extracellular space] + H+ [extracellular space] => D-Galactose [cytosol] + H+ [cytosol] | several | - | WP_067634074.1 | -
GALTpts: Galactitol transport via PEP:Pyr PTS | Phosphoenolpyruvate [cytosol] + Galactitol [extracellular space] => Galactitol 1-phosphate [cytosol] + Pyruvate [cytosol] | several | - | - | -
GALURt2r: D-galacturonate transport via proton symport, reversible | D-Galacturonate [extracellular space] + H+ [extracellular space] <=> D-Galacturonate [cytosol] + H+ [cytosol] | several | - | WP_067631368.1 or WP_067633642.1 | -
GLCabc: D-glucose transport via ABC system | ATP [cytosol] + H2O [cytosol] + D-Glucose [extracellular space] => ADP [cytosol] + D-Glucose [cytosol] + H+ [cytosol] + Phosphate [cytosol] | several | 3.6.3.17 | WP_067636914.1 and WP_067636915.1 and WP_067636918.1 | -
GLCpts: D-glucose transport via PEP:Pyr PTS | Phosphoenolpyruvate [cytosol] + D-Glucose [extracellular space] => D-Glucose 6-phosphate [cytosol] + Pyruvate [cytosol] | several | - | WP_067637774.1 and WP_067637776.1 | -
GLCURt2r: D-glucuronate transport via proton symport, reversible | D-Glucuronate [extracellular space] + H+ [extracellular space] <=> D-Glucuronate [cytosol] + H+ [cytosol] | several | - | WP_067631368.1 or WP_067633642.1 | -
GLNabc: L-glutamine transport via ABC system | ATP [cytosol] + H2O [cytosol] + L-Glutamine [extracellular space] => ADP [cytosol] + L-Glutamine [cytosol] + H+ [cytosol] + Phosphate [cytosol] | several | 3.6.3.21 | (WP_067630885.1 and WP_067631567.1 and WP_067633482.1) or (WP_067631883.1 and WP_067631887.1 and WP_067632493.1 and WP_083946230.1) | -
GLUabc: L-glutamate transport via ABC system | ATP [cytosol] + H2O [cytosol] + L-Glutamate [extracellular space] => ADP [cytosol] + L-Glutamate [cytosol] + H+ [cytosol] + Phosphate [cytosol] | several | 3.6.3.21 | WP_067631567.1 and WP_067632493.1 | -
GLUCAN2abc: Glucan transport via ATP transporter | ATP [cytosol] + H2O [cytosol] + Beta-1,3/1,4-glucan (Barley, n=6, Glc beta1->3,4 Glc) [extracellular space] => ADP [cytosol] + H+ [cytosol] + Phosphate [cytosol] + Beta-1,3/1,4-glucan (Barley, n=6, Glc beta1->3,4 Glc) [cytosol] | several | - | - | -
GLUCANabc: Glucan transport via ATP transporter | ATP [cytosol] + H2O [cytosol] + Beta-1,3/1,4-glucan (Barley, n=4, Glc beta1->3,4 Glc) [extracellular space] => ADP [cytosol] + H+ [cytosol] + Phosphate [cytosol] + Beta-1,3/1,4-glucan (Barley, n=4, Glc beta1->3,4 Glc) [cytosol] | several | - | - | -
GLYBabc: Glycine betaine transport via ABC system | ATP [cytosol] + H2O [cytosol] + Glycine betaine [extracellular space] => ADP [cytosol] + Glycine betaine [cytosol] + H+ [cytosol] + Phosphate [cytosol] | several | - | (WP_067641114.1 and WP_067641143.1 and WP_083947194.1) or (WP_067633665.1 and WP_067633668.1 and WP_067633670.1 and WP_067633794.1) | -
GLYBt2r: Glycine betaine transport via proton symport, reversible | Glycine betaine [extracellular space] + H+ [extracellular space] <=> Glycine betaine [cytosol] + H+ [cytosol] | several | - | WP_067633924.1 | -
GLYCOGENt: Glycogen transport in | Glycogen [extracellular space] => Glycogen [cytosol] | several | - | - | -
GLYCt1: Glycerol transport via uniport (facilitated diffusion) | Glycerol [extracellular space] => Glycerol [cytosol] | several | - | WP_067639565.1 | -
HDCAt2pp: Hexadecanoate transport via proton symport | H+ [periplasm] + Hexadecanoate (n-C16:0) [periplasm] => H+ [cytosol] + Hexadecanoate (n-C16:0) [cytosol] | several | - | WP_067628990.1 | -
HEXSabc: Hexanesulfonate transport via ABC system | ATP [cytosol] + H2O [cytosol] + Hexanesulfonate [extracellular space] => ADP [cytosol] + H+ [cytosol] + Phosphate [cytosol] + Hexanesulfonate [cytosol] | several | - | - | -
HGt: Mercury transport | Hg2+ [extracellular space] <=> Hg2+ [cytosol] | several | - | WP_067627830.1 | -
HISt2r: L histidine reversible transport via proton symport | H+ [extracellular space] + L-Histidine [extracellular space] <=> H+ [cytosol] + L-Histidine [cytosol] | several | - | WP_067636950.1 | -
HQNt6: Hydroquinone transport inout via proton symport | H+ [extracellular space] + Hydroquinone [extracellular space] <=> H+ [cytosol] + Hydroquinone [cytosol] | several | - | - | -
LCTSabc: Lactose transport via ABC system (import) | ATP [cytosol] + H2O [cytosol] + Lactose [extracellular space] => ADP [cytosol] + H+ [cytosol] + Lactose [cytosol] + Phosphate [cytosol] | several | - | WP_067637346.1 and WP_067637348.1 and WP_083946857.1 | -
LEUabc: L-leucine transport via ABC system | ATP [cytosol] + H2O [cytosol] + L-Leucine [extracellular space] => ADP [cytosol] + H+ [cytosol] + L-Leucine [cytosol] + Phosphate [cytosol] | several | - | WP_067632413.1 and WP_067634923.1 and WP_067634924.1 and WP_067640603.1 and WP_083946130.1 | -
L_LACt3: L LACt3 | L-Lactate [cytosol] + H+ [extracellular space] => H+ [cytosol] + L-Lactate [extracellular space] | several | - | WP_083947204.1 | -
LMN2abc: Laminoribiose transport via ABC-transporter | ATP [cytosol] + H2O [cytosol] + Laminaribiose [extracellular space] => ADP [cytosol] + H+ [cytosol] + Phosphate [cytosol] + Laminaribiose [cytosol] | several | - | - | -
LYSt3r: L lysine transport out via proton antiport reversible | L-Lysine [cytosol] + H+ [extracellular space] => H+ [cytosol] + L-Lysine [extracellular space] | several | - | WP_067637561.1 | -
MALTabc: Maltose transport via ABC system | ATP [cytosol] + H2O [cytosol] + Maltose [extracellular space] => ADP [cytosol] + H+ [cytosol] + Maltose [cytosol] + Phosphate [cytosol] | several | 3.6.3.19 | WP_067636914.1 and WP_067636915.1 and WP_067636918.1 | -
MALTHPabc | ATP [cytosol] + H2O [cytosol] + Maltoheptaose [extracellular space] => ADP [cytosol] + H+ [cytosol] + Maltoheptaose [cytosol] + Phosphate [cytosol] | several | - | WP_067636914.1 and WP_067636915.1 and WP_067636918.1 | -
MALTTRabc: Maltotriose transport via ABC system | ATP [cytosol] + H2O [cytosol] + Maltotriose [extracellular space] => ADP [cytosol] + H+ [cytosol] + Maltotriose [cytosol] + Phosphate [cytosol] | several | 3.6.3 | - | -
MGt5: Magnesium transport in/out via permease (no H+) | Magnesium [extracellular space] => Magnesium [cytosol] | several | - | WP_067633149.1 or WP_067637160.1 or WP_067641042.1 or WP_067641358.1 | -
MNabc: Manganese transport via ABC system | ATP [cytosol] + H2O [cytosol] + Mn2+ [extracellular space] => ADP [cytosol] + H+ [cytosol] + Mn2+ [cytosol] + Phosphate [cytosol] | several | 3.6.3.35 | WP_067631780.1 and WP_083946342.1 | -
NAt3_2: Sodium proton antiporter (H:NA is 2) | Sodium [cytosol] + 2 H+ [extracellular space] => 2 H+ [cytosol] + Sodium [extracellular space] | several | - | WP_083946610.1 | -
OAO5t3pp: O-antigen unit (O5) translocase | H+ [periplasm] + Undecaprenyl diphosphate galactose-rhamnose-mannose-abequose-acetyl [cytosol] => H+ [cytosol] + Undecaprenyl diphosphate galactose-rhamnose-mannose-abequose-acetyl [periplasm] | several | - | - | -
OAO5t3ex: O-antigen unit (O5) translocase | Undecaprenyl diphosphate galactose-rhamnose-mannose-abequose-acetyl [periplasm] => Undecaprenyl diphosphate galactose-rhamnose-mannose-abequose-acetyl [extracellular space] | several | - | - | -
PDIMAT: Pdima translocase | Phthiocerol dimycocerosate A (Mtb) [cytosol] => Phthiocerol dimycocerosate A (Mtb) [extracellular space] | several | - | - | -
PIabc: Phosphate transport via ABC system | ATP [cytosol] + H2O [cytosol] + Phosphate [extracellular space] => ADP [cytosol] + H+ [cytosol] + 2 Phosphate [cytosol] | several | 3.6.3.27 | WP_067634306.1 | -
PROabc: L-proline transport via ABC system | ATP [cytosol] + H2O [cytosol] + L-Proline [extracellular space] => ADP [cytosol] + H+ [cytosol] + Phosphate [cytosol] + L-Proline [cytosol] | several | - | (WP_067641114.1 and WP_067641143.1 and WP_083947194.1) or (WP_067633665.1 and WP_067633668.1 and WP_067633670.1 and WP_067633794.1) | -
PTRCabc: Putrescine transport via ABC system | ATP [cytosol] + H2O [cytosol] + Putrescine [extracellular space] => ADP [cytosol] + H+ [cytosol] + Phosphate [cytosol] + Putrescine [cytosol] | several | 3.6.3.31 | WP_067631478.1 and WP_067631480.1 and WP_067632478.1 and WP_083946648.1 | -
RIBabc: D-ribose transport via ABC system | ATP [cytosol] + H2O [cytosol] + D-Ribose [extracellular space] => ADP [cytosol] + H+ [cytosol] + Phosphate [cytosol] + D-Ribose [cytosol] | several | 3.6.3.17 | (WP_067636914.1 and WP_067636915.1 and WP_067636918.1) or (WP_067633882.1 and WP_067633884.1 and WP_067633886.1 and WP_067633887.1) | -
RNAMtex: Nicotinamide riboside transport into periplasm | N Ribosylnicotinamide C11H15N2O5 [extracellular space] => N Ribosylnicotinamide C11H15N2O5 [periplasm] | several | - | - | -
RNAMtpp: Nicotinamide riboside transport | N Ribosylnicotinamide C11H15N2O5 [periplasm] => N Ribosylnicotinamide C11H15N2O5 [cytosol] | several | - | WP_083946774.1 | -
SALCpts: Salicin transport via PEP:Pyr PTS | Phosphoenolpyruvate [cytosol] + Salicin [extracellular space] => Pyruvate [cytosol] + Salicin 6-phosphate [cytosol] | several | - | WP_067637769.1 and WP_067637774.1 and WP_083946892.1 | -
SERt2r: L serine reversible transport via proton symport | H+ [extracellular space] + L-Serine [extracellular space] <=> H+ [cytosol] + L-Serine [cytosol] | several | - | WP_083946517.1 | -
SO4t2: Sulfate transport in via proton symport | H+ [extracellular space] + Sulfate [extracellular space] => H+ [cytosol] + Sulfate [cytosol] | several | - | WP_067628471.1 or WP_067628935.1 | -
SPMDabc: Spermidine transport via ABC system | ATP [cytosol] + H2O [cytosol] + Spermidine [extracellular space] => ADP [cytosol] + H+ [cytosol] + Phosphate [cytosol] + Spermidine [cytosol] | several | 3.6.3.31 | WP_067631478.1 and WP_067631480.1 and WP_067632478.1 and WP_083946648.1 | -
St: Sulfur diffusion | Sulfur [extracellular space] <=> Sulfur [cytosol] | several | - | none (spontaneous) | -
THRt2r: L threonine reversible transport via proton symport | H+ [extracellular space] + L-Threonine [extracellular space] <=> H+ [cytosol] + L-Threonine [cytosol] | several | - | WP_067636265.1 | -
TREabc: Trehalose  transport via ABC system | ATP [cytosol] + H2O [cytosol] + Trehalose [extracellular space] => ADP [cytosol] + H+ [cytosol] + Phosphate [cytosol] + Trehalose [cytosol] | several | - | WP_067636914.1 and WP_067636915.1 and WP_067636918.1 | -
URAt2: Uracil transport in via proton symport | H+ [extracellular space] + Uracil [extracellular space] => H+ [cytosol] + Uracil [cytosol] | several | - | WP_067631236.1 | -
URATEt_1: Urate permease | H+ [extracellular space] + Urate [extracellular space] <=> H+ [cytosol] + Urate [cytosol] | several | - | - | -
XYL3abc: Xylotriose ABC transport | ATP [cytosol] + H2O [cytosol] + Xylotriose [extracellular space] => ADP [cytosol] + H+ [cytosol] + Phosphate [cytosol] + Xylotriose [cytosol] | several | - | - | -
XYLabc: D-xylose transport via ABC system | ATP [cytosol] + H2O [cytosol] + D-Xylose [extracellular space] => ADP [cytosol] + H+ [cytosol] + Phosphate [cytosol] + D-Xylose [cytosol] | several | - | (WP_067634848.1 and WP_067634849.1 and WP_083946631.1) or (WP_067636914.1 and WP_067636915.1 and WP_067636918.1) | -
XYLANabc: Oligo-xylan ABC transport | ATP [cytosol] + H2O [cytosol] + Xylan (4 backbone units, 1 glcur side chain) [extracellular space] => ADP [cytosol] + H+ [cytosol] + Phosphate [cytosol] + Xylan (4 backbone units, 1 glcur side chain) [cytosol] | several | - | - | -
XYLBabc: Xylobiose ABC transport | ATP [cytosol] + H2O [cytosol] + Xylobiose [extracellular space] => ADP [cytosol] + H+ [cytosol] + Phosphate [cytosol] + Xylobiose [cytosol] | several | - | - | -
CD2t4: Cadminum transport out via antiport | Cadmium [cytosol] + H+ [extracellular space] + Potassium [extracellular space] => H+ [cytosol] + Potassium [cytosol] + Cadmium [extracellular space] | several | - | WP_067635578.1 | -
NAKtr | Potassium [cytosol] + Sodium [extracellular space] => Sodium [cytosol] + Potassium [extracellular space] | several | - | WP_067640506.1 | -
Kt1: Potassium transport via uniport (facilitated diffusion) | Potassium [extracellular space] => Potassium [cytosol] | several | - | WP_067636312.1 | -
ZN2t4: Zinc transport out via antiport | Zinc [cytosol] + H+ [extracellular space] + Potassium [extracellular space] => H+ [cytosol] + Potassium [cytosol] + Zinc [extracellular space] | several | - | WP_067635578.1 | -
ZNabc: Zinc transport via ABC system | ATP [cytosol] + H2O [cytosol] + Zinc [extracellular space] => ADP [cytosol] + H+ [cytosol] + Phosphate [cytosol] + Zinc [cytosol] | several | 3.6.3.5 | WP_067631780.1 and WP_083946342.1 | -
Cuabc: Copper transport via ABC system | ATP [cytosol] + H2O [cytosol] + Cu2+ [extracellular space] => ADP [cytosol] + Cu2+ [cytosol] + H+ [cytosol] + Phosphate [cytosol] | several | 3.6.3.4 | WP_067627836.1 | -
Cut1: Copper export via ATPase | ATP [cytosol] + Cu2+ [cytosol] + H2O [cytosol] => ADP [cytosol] + H+ [cytosol] + Phosphate [cytosol] + Cu2+ [extracellular space] | several | 3.6.3.4 | WP_067627836.1 or WP_067628916.1 or WP_067635222.1 | -

Genes: WP_067637769.1, WP_067637782.1, WP_083946892.1, WP_067631902.1, WP_067637774.1, WP_067637376.1, WP_067628916.1, WP_067635578.1, WP_067633665.1, WP_067633668.1, WP_067633670.1, WP_067633794.1, WP_067641042.1, WP_067627836.1, WP_067635222.1, WP_083946517.1, WP_067632833.1, WP_067640987.1, WP_067634729.1, WP_067634730.1, WP_067634731.1, WP_067631734.1, WP_067631736.1, WP_067635824.1, WP_067639212.1, WP_067634074.1, WP_067631368.1, WP_067633642.1, WP_067636914.1, WP_067636915.1, WP_067636918.1, WP_067637776.1, WP_067630885.1, WP_067631567.1, WP_067633482.1, WP_067631883.1, WP_067631887.1, WP_067632493.1, WP_083946230.1, WP_067641114.1, WP_067641143.1, WP_083947194.1, WP_067633924.1, WP_067639565.1, WP_067628990.1, WP_067627830.1, WP_067636950.1, WP_067636312.1, WP_067637346.1, WP_067637348.1, WP_083946857.1, WP_067632413.1, WP_067634923.1, WP_067634924.1, WP_067640603.1, WP_083946130.1, WP_083947204.1, WP_067637561.1, WP_067633149.1, WP_067637160.1, WP_067641358.1, WP_067631780.1, WP_083946342.1, WP_067640506.1, WP_083946610.1, WP_067634306.1, WP_067631478.1, WP_067631480.1, WP_067632478.1, WP_083946648.1, WP_067633882.1, WP_067633884.1, WP_067633886.1, WP_067633887.1, WP_083946774.1, WP_067628471.1, WP_067628935.1, WP_067636265.1, WP_067631236.1, WP_067634848.1, WP_067634849.1, WP_083946631.1